MapMan bin: External stimuli response > light > UV-B light
Species: Chenopodium quinoa
Database: MapMan bin assignment (PLAZA 5.0)
Identifier: 26.1.3
Parent bin: External stimuli response > light
Child terms with annotated genes: External stimuli response > light > UV-B light > photoreceptor (UVR8) (2); External stimuli response > light > UV-B light > transcriptional regulator (HY5) (4)

External stimuli response > light > UV-B light > photoreceptor (UVR8) (2):
- LOC110736632 (ultraviolet-B receptor UVR8-like)
- LOC110701299 (ultraviolet-B receptor UVR8-like)

External stimuli response > light > UV-B light > transcriptional regulator (HY5) (4):
AUR62002522, AUR62023672, AUR62024899, AUR62030640
